# mTOR signaling pathway - Lagenorhynchus albirostris (white-beaked dolphin)
KEGG pathway lalb04150
Organism: Lagenorhynchus albirostris (white-beaked dolphin) (Eukaryotes > Animals > Mammals > Artiodactyla)
Derived from the reference map by orthology, which does not show that the pathway is active here.
Class: Environmental Information Processing > Signal transduction

Interactions and regulation (reference wiring, genes placed by orthology)
- L-Leucine inhibits SESN2.
- SESN2 inhibits MIOS group (MIOS, SEH1L, WDR24, WDR59, SEC13).
- MIOS group inhibits DEPDC5/NPRL2/NPRL3.
- DEPDC5/NPRL2/NPRL3 inhibits RRAGB/RRAGA.
- RRAGB/RRAGA binds RRAGC/RRAGD.
- L-Arginine inhibits CASTOR1.
- CASTOR1 inhibits MIOS group.
- CASTOR1 binds CASTOR2.
- SLC7A5 binds SLC3A2.
- AMP activates PRKAA2/PRKAA1.
- PRKAA2/PRKAA1 activates the complex of TSC1/TSC2 + TBC1D7 by phosphorylation.
- PRKAA2/PRKAA1 inhibits MTOR by phosphorylation.
- The complex of TSC1/TSC2 + TBC1D7 inhibits RHEB/132527839 [RHEB].
- RHEB/132527839 [RHEB] activates MTOR.
- MTOR binds MLST8, TELO2, RPTOR and TTI1.
- MTOR activates CLIP1, GRB10, LPIN3/LPIN1/LPIN2 and RPS6KB1/RPS6KB2 by phosphorylation.
- MTOR inhibits ULK1/ULK2 and EIF4EBP1 by phosphorylation.
- TELO2 binds TTI1.
- EIF4EBP1 inhibits EIF4E1B/EIF4E/EIF4E2.
- RPS6KB1/RPS6KB2 activates EIF4B/132513243 [EIF4B] and RPS6 by phosphorylation.
- The complex of STK11 + STRADA/STRADB + CAB39L/CAB39 activates PRKAA2/PRKAA1 by phosphorylation.
- SLC38A9 activates LAMTOR1 group (LAMTOR1, LAMTOR2, LAMTOR3, LAMTOR4, 132519335 [LAMTOR2]).
- LAMTOR1 group activates the complex of RRAGB/RRAGA + RRAGC/RRAGD.
- The complex of RRAGB/RRAGA + RRAGC/RRAGD activates MTOR.
- ATP6V1A group (ATP6V1A, ATP6V1B2, ATP6V1B1, ATP6V1C1, ATP6V1C2, ATP6V1D, ATP6V1E1, ATP6V1E2, ATP6V1F, ATP6V1G3, ATP6V1G1, ATP6V1G2, ATP6V1H, 132512572 [ATPeV1D]) activates LAMTOR1 group.
- FNIP1/FNIP2 binds FLCN.
- The complex of FLCN + FNIP1/FNIP2 activates the complex of RRAGB/RRAGA + RRAGC/RRAGD.
- SKP2 inhibits RRAGB/RRAGA by ubiquitination.
- RNF152 inhibits RRAGB/RRAGA by ubiquitination.
- WNT1 group (WNT1, WNT2B, WNT2, WNT4, WNT5A, WNT5B, WNT6, WNT7A, WNT7B, WNT9B, WNT9A, WNT10A, WNT10B, WNT11, WNT16) activates the complex of FZD7 group (FZD7, FZD1, FZD2, FZD3, FZD4, FZD8, FZD5, FZD6, FZD10, FZD9) + LRP5/LRP6.
- The complex of FZD7 group + LRP5/LRP6 activates DVL2/DVL1/DVL3.
- DVL2/DVL1/DVL3 inhibits GSK3B.
- GSK3B activates the complex of TSC1/TSC2 + TBC1D7 by phosphorylation.
- TNF activates TNFRSF1A.
- TNFRSF1A activates IKBKB.
- IKBKB inhibits the complex of TSC1/TSC2 + TBC1D7 by phosphorylation.
- FZD7 group binds LRP5/LRP6.
- DDIT4 activates the complex of TSC1/TSC2 + TBC1D7.
- DEPTOR inhibits MTOR.
- PTEN inhibits Phosphatidylinositol-3,4,5-trisphosphate by phosphorylation.
- Phosphatidylinositol-3,4,5-trisphosphate activates PDPK1.
- PDPK1 activates AKT3/AKT2/AKT1 by phosphorylation.
- AKT3/AKT2/AKT1 activates CHUK.
- AKT3/AKT2/AKT1 inhibits AKT1S1 and the complex of TSC1/TSC2 + TBC1D7 by phosphorylation.
- AKT1S1 inhibits RPTOR and MTOR.
- CHUK activates MTOR by phosphorylation.
- MTOR binds RICTOR.
- MTOR activates RHOA, PRKCA/PRKCB/PRKCG and SGK1/132530626 [SGK1] by phosphorylation.
- RICTOR binds MAPKAP1 and PRR5L/PRR5.
- IGF1/INS activates IGF1R/INSR.
- IGF1R/INSR activates GRB2 and IRS1.
- GRB2 activates SOS2/SOS1.
- SOS2/SOS1 activates HRAS group (HRAS, KRAS, NRAS, 132518481 [HRAS]).
- HRAS group activates BRAF/RAF1.
- BRAF/RAF1 activates MAP2K1/MAP2K2 by phosphorylation.
- MAP2K1/MAP2K2 activates MAPK3/MAPK1 by phosphorylation.
- MAPK3/MAPK1 activates RPS6KA3 group (RPS6KA3, RPS6KA6, RPS6KA1, RPS6KA2) by phosphorylation.
- MAPK3/MAPK1 inhibits the complex of TSC1/TSC2 + TBC1D7 by phosphorylation.
- RPS6KA3 group inhibits the complex of TSC1/TSC2 + TBC1D7 by phosphorylation.
- IRS1 activates PIK3CD group (PIK3CD, PIK3CB, PIK3CA, PIK3R3, PIK3R1, PIK3R2) by phosphorylation.
- PIK3CD group activates Phosphatidylinositol-3,4,5-trisphosphate.
- PIK3CD group activates MTOR by phosphorylation.
- GRB10 inhibits IGF1R/INSR.
- RPS6KB1/RPS6KB2 inhibits IRS1 by phosphorylation.

Genes
- WNT2B (132514517): wingless-type MMTV integration site family, member 2 [K00182]
- WNT2 (132524170): wingless-type MMTV integration site family, member 2 [K00182]
- WNT4 (132515139): wingless-type MMTV integration site family, member 4 [K00408]
- WNT5A (132526911): wingless-type MMTV integration site family, member 5 [K00444]
- WNT5B (132528577): wingless-type MMTV integration site family, member 5 [K00444]
- WNT6 (132521643): wingless-type MMTV integration site family, member 6 [K00445]
- WNT7A (132527820): wingless-type MMTV integration site family, member 7 [K00572]
- WNT7B (132529858): wingless-type MMTV integration site family, member 7 [K00572]
- PIK3CD (132515254): phosphatidylinositol-4,5-bisphosphate 3-kinase catalytic subunit alpha/beta/delta [K00922; EC 2.7.1.153]
- PIK3CB (132520904): phosphatidylinositol-4,5-bisphosphate 3-kinase catalytic subunit alpha/beta/delta [K00922; EC 2.7.1.153]
- PIK3CA (132521007): phosphatidylinositol-4,5-bisphosphate 3-kinase catalytic subunit alpha/beta/delta [K00922; EC 2.7.1.153]
- WNT9B (132511929): wingless-type MMTV integration site family, member 9 [K01064]
- WNT9A (132517378): wingless-type MMTV integration site family, member 9 [K01064]
- PTEN (132506928): (RefSeq) phosphatidylinositol 3,4,5-trisphosphate 3-phosphatase and dual-specificity protein phosphatase PTEN [K01110; EC 3.1.3.16, 3.1.3.48, 3.1.3.67]
- WNT10A (132521642): wingless-type MMTV integration site family, member 10 [K01357]
- WNT10B (132528852): wingless-type MMTV integration site family, member 10 [K01357]
- WNT11 (132526179): wingless-type MMTV integration site family, member 11 [K01384]
- WNT16 (132524610): wingless-type MMTV integration site family, member 16 [K01558]
- ATP6V1H (132508030): V-type H+-transporting ATPase subunit H [K02144]
- ATP6V1A (132521200): V-type H+-transporting ATPase subunit A [K02145; EC 7.1.2.2]
- ATP6V1B2 (132523831): V-type H+-transporting ATPase subunit B [K02147]
- ATP6V1B1 (132531315): V-type H+-transporting ATPase subunit B [K02147]
- ATP6V1C1 (132508035): V-type H+-transporting ATPase subunit C [K02148]
- ATP6V1C2 (132531562): V-type H+-transporting ATPase subunit C [K02148]
- 132512572: V-type H+-transporting ATPase subunit D [K02149]
- ATP6V1D (132515052): V-type H+-transporting ATPase subunit D [K02149]
- ATP6V1E1 (132528590): V-type H+-transporting ATPase subunit E [K02150]
- ATP6V1E2 (132531825): V-type H+-transporting ATPase subunit E [K02150]
- ATP6V1F (132524582): V-type H+-transporting ATPase subunit F [K02151]
- ATP6V1G3 (132515651): V-type H+-transporting ATPase subunit G [K02152]
- ATP6V1G1 (132523410): V-type H+-transporting ATPase subunit G [K02152]
- ATP6V1G2 (132527498): V-type H+-transporting ATPase subunit G [K02152]
- FZD2 (132510996): frizzled 2 [K02235]
- FZD3 (132523038): frizzled 3 [K02329]
- DVL2 (132511507): segment polarity protein dishevelled [K02353]
- DVL1 (132515344): segment polarity protein dishevelled [K02353]
- DVL3 (132521035): segment polarity protein dishevelled [K02353]
- FZD4 (132526216): frizzled 4 [K02354]
- FZD8 (132504229): frizzled 5/8 [K02375]
- FZD5 (132521672): frizzled 5/8 [K02375]
- FZD6 (132508155): frizzled 6 [K02376]
- FZD7 (132522165): frizzled 1/7 [K02432]
- FZD1 (132524706): frizzled 1/7 [K02432]
- PIK3R3 (132514819): phosphoinositide-3-kinase regulatory subunit alpha/beta/delta [K02649]
- PIK3R1 (132516864): phosphoinositide-3-kinase regulatory subunit alpha/beta/delta [K02649]
- PIK3R2 (132517475): phosphoinositide-3-kinase regulatory subunit alpha/beta/delta [K02649]
- PRKCA (132511773): classical protein kinase C alpha type [K02677; EC 2.7.11.13]
- 132518481: GTPase HRas [K02833]
- HRAS (132525489): GTPase HRas [K02833]
- FZD10 (132503936): frizzled 9/10 [K02842]
- FZD9 (132506524): frizzled 9/10 [K02842]
- RPS6 (132523661): small ribosomal subunit protein eS6 [K02991]
- LRP5 (132525548): low density lipoprotein receptor-related protein 5/6 [K03068]
- LRP6 (132529842): low density lipoprotein receptor-related protein 5/6 [K03068]
- GSK3B (132521175): glycogen synthase kinase 3 beta [K03083; EC 2.7.11.26]
- SOS2 (132516433): son of sevenless [K03099]
- SOS1 (132531041): son of sevenless [K03099]
- TNF (132528203): tumor necrosis factor superfamily, member 2 [K03156]
- TNFRSF1A (132530054): tumor necrosis factor receptor superfamily member 1A [K03158]
- WNT1 (132529632): wingless-type MMTV integration site family, member 1 [K03209]
- 132513243: translation initiation factor 4B [K03258]
- EIF4B (132529529): translation initiation factor 4B [K03258]
- EIF4E1B (132518434): translation initiation factor 4E [K03259]
- EIF4E (132519653): translation initiation factor 4E [K03259]
- EIF4E2 (132522010): translation initiation factor 4E [K03259]
- SKP2 (132518008): F-box and leucine-rich repeat protein 1 (S-phase kinase-associated protein 2) [K03875]
- GRB2 (132511727): growth factor receptor-bound protein 2 [K04364]
- BRAF (132524511): B-Raf proto-oncogene serine/threonine-protein kinase [K04365; EC 2.7.11.1]
- RAF1 (132526780): RAF proto-oncogene serine/threonine-protein kinase [K04366; EC 2.7.11.1]
- MAP2K1 (132522244): mitogen-activated protein kinase kinase 1 [K04368; EC 2.7.12.2]
- MAP2K2 (132517752): mitogen-activated protein kinase kinase 2 [K04369; EC 2.7.12.2]
- LAMTOR3 (132519662): ragulator complex protein LAMTOR3 [K04370]
- MAPK3 (132504703): mitogen-activated protein kinase 1/3 [K04371; EC 2.7.11.24]
- MAPK1 (132532361): mitogen-activated protein kinase 1/3 [K04371; EC 2.7.11.24]
- RPS6KA3 (132512855): ribosomal protein S6 kinase alpha-1/2/3/6 [K04373; EC 2.7.11.1]
- RPS6KA6 (132512998): ribosomal protein S6 kinase alpha-1/2/3/6 [K04373; EC 2.7.11.1]
- RPS6KA1 (132515073): ribosomal protein S6 kinase alpha-1/2/3/6 [K04373; EC 2.7.11.1]
- RPS6KA2 (132530835): ribosomal protein S6 kinase alpha-1/2/3/6 [K04373; EC 2.7.11.1]
- AKT3 (132508501): RAC serine/threonine-protein kinase [K04456; EC 2.7.11.1]
- AKT2 (132510312): RAC serine/threonine-protein kinase [K04456; EC 2.7.11.1]
- AKT1 (132520052): RAC serine/threonine-protein kinase [K04456; EC 2.7.11.1]
- CHUK (132507048): inhibitor of nuclear factor kappa-B kinase subunit alpha [K04467; EC 2.7.11.10]
- RHOA (132527016): Ras homolog gene family, member A [K04513]
- INS (132526579): insulin [K04526]
- INSR (132517699): insulin receptor [K04527; EC 2.7.10.1]
- RPS6KB1 (132511685): ribosomal protein S6 kinase beta [K04688; EC 2.7.11.1]
- RPS6KB2 (132525571): ribosomal protein S6 kinase beta [K04688; EC 2.7.11.1]
- IGF1R (132523918): insulin-like growth factor 1 receptor [K05087; EC 2.7.10.1]
- IGF1 (132528728): insulin-like growth factor 1 [K05459]
- PDPK1 (132504990): 3-phosphoinositide dependent protein kinase-1 [K06276; EC 2.7.11.1]
- SLC3A2 (132525708): solute carrier family 3, member 2 [K06519]
- PRKAA2 (132514743): 5'-AMP-activated protein kinase, catalytic alpha subunit [K07198; EC 2.7.11.31]
- PRKAA1 (132518866): 5'-AMP-activated protein kinase, catalytic alpha subunit [K07198; EC 2.7.11.31]
- MTOR (132515236): serine/threonine-protein kinase mTOR [K07203; EC 2.7.11.1]
- RPTOR (132510842): regulatory associated protein of mTOR [K07204]
- EIF4EBP1 (132512663): eukaryotic translation initiation factor 4E binding protein 1 [K07205]
- TSC1 (132523251): tuberous sclerosis 1 [K07206]
- TSC2 (132506371): (RefSeq) tuberin isoform X1 [K07207]
- RHEB (132524443): Ras homolog enriched in brain [K07208]
- 132527839: Ras homolog enriched in brain [K07208]
- IKBKB (132512776): inhibitor of nuclear factor kappa-B kinase subunit beta [K07209; EC 2.7.11.10]
- STK11 (132517837): serine/threonine-protein kinase 11 [K07298; EC 2.7.11.1]
- KRAS (132529771): GTPase KRas [K07827]
- NRAS (132514489): GTPase NRas [K07828]
- MLST8 (132506443): target of rapamycin complex subunit LST8 [K08266]
- RICTOR (132518862): rapamycin-insensitive companion of mTOR [K08267]
- ULK2 (132510847): serine/threonine-protein kinase ULK2 [K08269; EC 2.7.11.1]
- DDIT4 (132507415): DNA-damage-inducible transcript 4 [K08270]
- STRADA (132510973): STE20-related kinase adapter protein alpha [K08271]
- CAB39L (132509033): calcium binding protein 39 [K08272]
- CAB39 (132522022): calcium binding protein 39 [K08272]
- FLCN (132511403): folliculin [K09594]
- CLIP1 (132532147): CAP-Gly domain-containing linker protein 1 [K10421]
- TELO2 (132505385): telomere length regulation protein [K11137]
- SGK1 (132530240): serum/glucocorticoid-regulated kinase 1 [K13302; EC 2.7.11.1]
- 132530626: serum/glucocorticoid-regulated kinase 1 [K13302; EC 2.7.11.1]
- SLC7A5 (132509409): solute carrier family 7 (L-type amino acid transporter), member 5 [K13780]
- SEC13 (132526796): protein transport protein SEC13 [K14004]
- SEH1L (132504529): nucleoporin SEH1 [K14299]
- SLC38A9 (132516826): solute carrier family 38 (sodium-coupled neutral amino acid transporter), member 9 [K14995]
- RNF152 (132504246): E3 ubiquitin-protein ligase RNF152 [K15705; EC 2.3.2.27]
- LPIN3 (132505955): (RefSeq) phosphatidate phosphatase LPIN3 isoform X1 [K15728; EC 3.1.3.4]
- LPIN1 (132531839): (RefSeq) phosphatidate phosphatase LPIN1 isoform X1 [K15728; EC 3.1.3.4]
- LPIN2 (132532205): (RefSeq) phosphatidate phosphatase LPIN2 [K15728; EC 3.1.3.4]
- IRS1 (132522040): insulin receptor substrate 1 [K16172]
- AKT1S1 (132509913): proline-rich AKT1 substrate 1 [K16184]
- RRAGB (132513684): Ras-related GTP-binding protein A/B [K16185]
- RRAGA (132523657): Ras-related GTP-binding protein A/B [K16185]
- RRAGC (132514924): Ras-related GTP-binding protein C/D [K16186]
- RRAGD (132530568): Ras-related GTP-binding protein C/D [K16186]
- STRADB (132522172): STE20-related kinase adapter protein beta [K17532]
- PRKCB (132504690): classical protein kinase C beta type [K19662; EC 2.7.11.13]
- PRKCG (132509757): classical protein kinase C gamma type [K19663; EC 2.7.11.13]
- GRB10 (132524911): growth factor receptor-bound protein 10 [K20064]
- SESN2 (132515038): sestrin 2 [K20394]
- TBC1D7 (132527701): TBC1 domain family member 7 [K20396]
- LAMTOR1 (132526090): ragulator complex protein LAMTOR1 [K20397]
- LAMTOR2 (132512604): ragulator complex protein LAMTOR2 [K20398]
- 132519335: ragulator complex protein LAMTOR2 [K20398]
- LAMTOR4 (132506188): ragulator complex protein LAMTOR4 [K20399]
- FNIP1 (132517042): folliculin-interacting protein 1 [K20400]
- FNIP2 (132519615): folliculin-interacting protein 2 [K20401]
- DEPTOR (132508259): DEP domain-containing mTOR-interacting protein [K20402]
- TTI1 (132505122): TELO2-interacting protein 1 [K20403]
- DEPDC5 (132504276): SEA/GATOR complex protein SEA1/DEPDC5 [K20404]
- NPRL2 (132526980): nitrogen permease regulator 2 [K20405]
- NPRL3 (132504888): nitrogen permease regulator 3 [K20406]
- MIOS (132524736): SEA/GATOR complex protein SEA4/MIOS [K20407]
- WDR24 (132505810): SEA/GATOR complex protein SEA2/WDR24 [K20408]
- WDR59 (132509666): SEA/GATOR complex protein SEA3/WDR59 [K20409]
- MAPKAP1 (132523359): target of rapamycin complex 2 subunit MAPKAP1/AVO1 [K20410]
- PRR5L (132525851): proline-rich protein 5 [K20411]
- PRR5 (132529012): proline-rich protein 5 [K20411]
- ULK1 (132503971): serine/threonine-protein kinase ULK1 [K21357; EC 2.7.11.1]
- CASTOR1 (132503902): cytosolic arginine sensor for mTORC1 subunit 1 [K23080]
- CASTOR2 (132505066): cytosolic arginine sensor for mTORC1 subunit 2 [K23081]
